Organism: Cenchrus purpureus
Source: MapMan bin assignment (PLAZA 5.0)

Biosynthesis (19):
GWHGAORA011690, GWHGAORA021944, GWHGAORA030290, GWHGAORA031617, GWHGAORA031618, GWHGAORA031946, GWHGAORA042330, GWHGAORA044493, GWHGAORA044494, GWHGAORA044529, GWHGAORA044783, GWHGAORA044784, GWHGAORA044787, GWHGAORA044792, GWHGAORA044794, GWHGAORA046119, GWHGAORA058917, GWHGAORA062544, GWHGAORA062562

Perception and signal transduction (17):
GWHGAORA005380, GWHGAORA005410, GWHGAORA011242, GWHGAORA017302, GWHGAORA023052, GWHGAORA025569, GWHGAORA026643, GWHGAORA028861, GWHGAORA033707, GWHGAORA042853, GWHGAORA043157, GWHGAORA053561, GWHGAORA053582, GWHGAORA053583, GWHGAORA054972, GWHGAORA057698, GWHGAORA061618

MapMan bin: Phytohormone action > strigolactone
Identifier: 11.9
Parent bin: Phytohormone action
Child terms with annotated genes: Phytohormone action > strigolactone > biosynthesis (19); Phytohormone action > strigolactone > perception and signal transduction (17)
